Pathway: Lipoic acid metabolism - Castellaniella sp. MT123
KEGG pathway cast00785
Organism: Castellaniella sp. MT123 (Prokaryotes > Bacteria > Betaproteobacteria > Castellaniella)
Genes are placed on KEGG's reference pathway by orthology. The organism may not use every step.
Only part of this genome's gene assignments is listed here.
Class: Metabolism > Metabolism of cofactors and vitamins

Pyruvate oxidation, pyruvate => acetyl-CoA (module M00307, complete in this genome):
Step 1: Pyruvate + Thiamin diphosphate => 2-(alpha-Hydroxyethyl)thiamine diphosphate. Pyruvate + Thiamin diphosphate <=> 2-(alpha-Hydroxyethyl)thiamine diphosphate + CO2 (R00014, EC 1.2.4.1). Catalysed by pyruvate dehydrogenase E1 component: aceE (ABCV34_04160).
Step 2: 2-(alpha-Hydroxyethyl)thiamine diphosphate + Enzyme N6-(lipoyl)lysine <=> [Dihydrolipoyllysine-residue acetyltransferase] S-acetyldihydrolipoyllysine + Thiamin diphosphate (R03270, EC 1.2.4.1). Catalysed by pyruvate dehydrogenase E1 component: aceE.
Step 3: [Dihydrolipoyllysine-residue acetyltransferase] S-acetyldihydrolipoyllysine => Acetyl-CoA + Enzyme N6-(dihydrolipoyl)lysine. Acetyl-CoA + Enzyme N6-(dihydrolipoyl)lysine <=> CoA + [Dihydrolipoyllysine-residue acetyltransferase] S-acetyldihydrolipoyllysine (R02569, EC 2.3.1.12). Catalysed by pyruvate dehydrogenase E2 component (dihydrolipoyllysine-residue acetyltransferase): aceF (ABCV34_04155).
* Alternative to steps 1-3: Pyruvate => Acetyl-CoA. Pyruvate + CoA + NAD+ <=> Acetyl-CoA + CO2 + NADH + H+ (R00209, EC 1.2.1.104). Catalysed by pyruvate dehydrogenase E1 component: aceE; dihydrolipoyl dehydrogenase: lpdA (ABCV34_01730); pyruvate dehydrogenase E2 component (dihydrolipoyllysine-residue acetyltransferase): aceF.
Step 4: Enzyme N6-(dihydrolipoyl)lysine <=> Enzyme N6-(lipoyl)lysine. Enzyme N6-(dihydrolipoyl)lysine + NAD+ <=> Enzyme N6-(lipoyl)lysine + NADH + H+ (R07618, EC 1.8.1.4). Catalysed by dihydrolipoyl dehydrogenase: lpdA.

Glycine cleavage system (module M00621, partly present):
Step 1: Glycine + Lipoylprotein => [Protein]-S8-aminomethyldihydrolipoyllysine + CO2. Reaction R03425.
Step 2: [Protein]-S8-aminomethyldihydrolipoyllysine + Tetrahydrofolate <=> Dihydrolipoylprotein + 5,10-Methylenetetrahydrofolate + Ammonia (R04125, EC 2.1.2.10). Catalysed by glycine cleavage system T protein (aminomethyltransferase): gcvT (ABCV34_08845).
Step 3: Dihydrolipoylprotein <=> Lipoylprotein. Dihydrolipoylprotein + NAD+ <=> Lipoylprotein + NADH + H+ (R03815, EC 1.8.1.4). Catalysed by dihydrolipoyl dehydrogenase: lpdA.
Step 4: From the substrate of step 2: Glycine + Tetrahydrofolate => Ammonia + 5,10-Methylenetetrahydrofolate. Glycine + Tetrahydrofolate + NAD+ <=> 5,10-Methylenetetrahydrofolate + Ammonia + CO2 + NADH + H+ (R01221, EC 1.4.1.27). Catalysed by dihydrolipoyl dehydrogenase: lpdA; glycine cleavage system T protein (aminomethyltransferase): gcvT.

Further reactions:
* Links Thiamin diphosphate + 3-Methyl-2-oxobutanoic acid and 2-Methyl-1-hydroxypropyl-ThPP. 3-Methyl-2-oxobutanoic acid + Thiamin diphosphate <=> 2-Methyl-1-hydroxypropyl-ThPP + CO2 (R07599, EC 1.2.4.4). Catalysed by 2-oxoisovalerate dehydrogenase E1 component subunit alpha: ABCV34_04975.
* Links 2-Methyl-1-hydroxypropyl-ThPP + Enzyme N6-(lipoyl)lysine and Thiamin diphosphate + [Dihydrolipoyllysine-residue (2-methylpropanoyl)transferase] S-(2-methylpropanoyl)dihydrolipoyllysine. 2-Methyl-1-hydroxypropyl-ThPP + Enzyme N6-(lipoyl)lysine <=> [Dihydrolipoyllysine-residue (2-methylpropanoyl)transferase] S-(2-methylpropanoyl)dihydrolipoyllysine + Thiamin diphosphate (R07600, EC 1.2.4.4). Catalysed by 2-oxoisovalerate dehydrogenase E1 component subunit alpha: ABCV34_04975.
* Links Thiamin diphosphate + 4-Methyl-2-oxopentanoate and 3-Methyl-1-hydroxybutyl-ThPP. 4-Methyl-2-oxopentanoate + Thiamin diphosphate <=> 3-Methyl-1-hydroxybutyl-ThPP + CO2 (R07601, EC 1.2.4.4). Catalysed by 2-oxoisovalerate dehydrogenase E1 component subunit alpha: ABCV34_04975.
* Links 3-Methyl-1-hydroxybutyl-ThPP + Enzyme N6-(lipoyl)lysine and Thiamin diphosphate + [Dihydrolipoyllysine-residue (2-methylpropanoyl)transferase] S-(3-methylbutanoyl)dihydrolipoyllysine. 3-Methyl-1-hydroxybutyl-ThPP + Enzyme N6-(lipoyl)lysine <=> [Dihydrolipoyllysine-residue (2-methylpropanoyl)transferase] S-(3-methylbutanoyl)dihydrolipoyllysine + Thiamin diphosphate (R07602, EC 1.2.4.4). Catalysed by 2-oxoisovalerate dehydrogenase E1 component subunit alpha: ABCV34_04975.
* Links Thiamin diphosphate + (S)-3-Methyl-2-oxopentanoic acid and 2-Methyl-1-hydroxybutyl-ThPP. (S)-3-Methyl-2-oxopentanoic acid + Thiamin diphosphate <=> 2-Methyl-1-hydroxybutyl-ThPP + CO2 (R07603, EC 1.2.4.4). Catalysed by 2-oxoisovalerate dehydrogenase E1 component subunit alpha: ABCV34_04975.
* Links 2-Methyl-1-hydroxybutyl-ThPP + Enzyme N6-(lipoyl)lysine and Thiamin diphosphate + [Dihydrolipoyllysine-residue (2-methylpropanoyl)transferase] S-(2-methylbutanoyl)dihydrolipoyllysine. 2-Methyl-1-hydroxybutyl-ThPP + Enzyme N6-(lipoyl)lysine <=> [Dihydrolipoyllysine-residue (2-methylpropanoyl)transferase] S-(2-methylbutanoyl)dihydrolipoyllysine + Thiamin diphosphate (R07604, EC 1.2.4.4). Catalysed by 2-oxoisovalerate dehydrogenase E1 component subunit alpha: ABCV34_04975.
* [Dihydrolipoyllysine-residue succinyltransferase] S-glutaryldihydrolipoyllysine => Enzyme N6-(dihydrolipoyl)lysine + Glutaryl-CoA. Glutaryl-CoA + Enzyme N6-(dihydrolipoyl)lysine <=> CoA + [Dihydrolipoyllysine-residue succinyltransferase] S-glutaryldihydrolipoyllysine (R02571, EC 2.3.1.61). Catalysed by 2-oxoglutarate dehydrogenase E2 component (dihydrolipoamide succinyltransferase): odhB (ABCV34_01725).
* [Dihydrolipoyllysine-residue succinyltransferase] S-succinyldihydrolipoyllysine => Succinyl-CoA + Enzyme N6-(dihydrolipoyl)lysine. Succinyl-CoA + Enzyme N6-(dihydrolipoyl)lysine <=> CoA + [Dihydrolipoyllysine-residue succinyltransferase] S-succinyldihydrolipoyllysine (R02570, EC 2.3.1.61). Catalysed by 2-oxoglutarate dehydrogenase E2 component (dihydrolipoamide succinyltransferase): odhB.

Modules complete in this genome:
* Pyruvate oxidation, pyruvate => acetyl-CoA (M00307)
